A KEGG organism pathway
Organism: Flavobacterium crocinum (Prokaryotes > Bacteria > Bacteroidota > Flavobacterium)
Derived from the reference map by orthology, which does not show that the pathway is active here.

## Genes
  HYN56_01340: molecular chaperone HtpG [K04079]
  HYN56_16940: heat-shock protein [K13993]

The pathway described above: Protein processing in endoplasmic reticulum - Flavobacterium crocinum
KEGG pathway fcr04141
Class: Genetic Information Processing > Folding, sorting and degradation
